Cell cycle organisation > cytokinesis > preprophase microtubule organization > TON1-TRM-PP2A (TTP) preprophase band formation complex > component TRM
Sorghum bicolor, MapMan bin assignment (PLAZA 5.0)

Identifier: 13.4.1.2.2
Parent bin: Cell cycle organisation > cytokinesis > preprophase microtubule organization > TON1-TRM-PP2A (TTP) preprophase band formation complex

Genes assigned to this bin (2):
- LOC8060658 (protein LONGIFOLIA 1)
- LOC8063864 (protein LONGIFOLIA 1)
